# Phytohormone action > abscisic acid > perception and signalling > perception modulator (ABAR)

Organism: Spirodela polyrhiza
Source: MapMan bin assignment (MapMan store resource 545)

Genes assigned to this bin (1):
- spipo22g0000400

Identifier: 11.1.2.6
Parent bin: Phytohormone action > abscisic acid > perception and signalling
